3-chlorocatechol degradation in Pigmentiphaga kullae

Class: Aromatic compound metabolism. Proteins placed by automatic annotation (unreviewed entries).

Other members. Genes: EV675_1791 (A0A4Q7NKX3)
